Organism: Enterobacter cloacae subsp. cloacae ATCC 13047. Proteins placed by automatic annotation (unreviewed entries).

Other members. Genes: arnT (ECL_04859, A0A0H3CQX6)

Pathway: 4-amino-4-deoxy-beta-L-arabinose-lipid A biosynthesis (lipopolysaccharide metabolism) in Enterobacter cloacae subsp. cloacae ATCC 13047.
